Pathway: Monobactam biosynthesis - Thermodesulfovibrio autotrophicus
KEGG pathway taut00261
Organism: Thermodesulfovibrio autotrophicus (Prokaryotes > Bacteria > Nitrospirota > Thermodesulfovibrio)
The steps and any description are KEGG's general ones. This genome's genes are matched to them by orthology.
Class: Metabolism > Biosynthesis of other secondary metabolites

Reactions:
- L-Aspartate => 4-Phospho-L-aspartate. ATP + L-Aspartate <=> ADP + 4-Phospho-L-aspartate (R00480, EC 2.7.2.4). Catalysed by aspartate kinase: V4D30_08910.
- Sulfate => Adenylyl sulfate. ATP + Sulfate <=> Diphosphate + Adenylyl sulfate (R00529, EC 2.7.7.4). Catalysed by sulfate adenylyltransferase: sat (V4D30_05910).
- Pyruvate + L-Aspartate 4-semialdehyde => (2S,4S)-4-Hydroxy-2,3,4,5-tetrahydrodipicolinate. L-Aspartate 4-semialdehyde + Pyruvate <=> (2S,4S)-4-Hydroxy-2,3,4,5-tetrahydrodipicolinate + H2O (R10147, EC 4.3.3.7). Catalysed by 4-hydroxy-tetrahydrodipicolinate synthase: dapA (V4D30_04400).
- (2S,4S)-4-Hydroxy-2,3,4,5-tetrahydrodipicolinate => 2,3,4,5-Tetrahydrodipicolinate. 2,3,4,5-Tetrahydrodipicolinate + NAD+ + H2O <=> (2S,4S)-4-Hydroxy-2,3,4,5-tetrahydrodipicolinate + NADH + H+ (R04198, EC 1.17.1.8). Catalysed by 4-hydroxy-tetrahydrodipicolinate reductase: dapB (V4D30_05350).
- (2S,4S)-4-Hydroxy-2,3,4,5-tetrahydrodipicolinate => 2,3,4,5-Tetrahydrodipicolinate. 2,3,4,5-Tetrahydrodipicolinate + NADP+ + H2O <=> (2S,4S)-4-Hydroxy-2,3,4,5-tetrahydrodipicolinate + NADPH + H+ (R04199, EC 1.17.1.8). Catalysed by 4-hydroxy-tetrahydrodipicolinate reductase: dapB.
- (S)-4-Hydroxymandelate => 4-Hydroxyphenylglyoxylate. (S)-4-Hydroxymandelate + Oxygen <=> 4-Hydroxyphenylglyoxylate + Hydrogen peroxide (R06633, EC 1.1.3.46). Catalysed by 4-hydroxymandelate oxidase: V4D30_07470.

Other genes on the map:
- V4D30_08310: aspartate-semialdehyde dehydrogenase [K00133; EC 1.2.1.11]
